Urate degradation in Zestomonas carbonaria

Class: Purine metabolism. Proteins placed by automatic annotation (unreviewed entries).

Sub-pathway: (S)-allantoin from urate
Step 3 of 3: 2-oxo-4-hydroxy-4-carboxy-5-ureidoimidazoline decarboxylase (EC 4.1.1.97). Genes: uao (PSEWESI4_04870, A0A7U7ICG0)
  5-hydroxy-2-oxo-4-ureido-2,5-dihydro-1H-imidazole-5-carboxylate + H(+) = (S)-allantoin + CO2 [RHEA:26301]
